N(7)-methylguanine-tRNA biosynthesis in Pediococcus claussenii ATCC BAA-344

Class: tRNA modification. Proteins placed by automatic annotation (unreviewed entries).

Member: tRNA (guanine(46)-N(7))-methyltransferase (EC 2.1.1.33). Genes: trmB (PECL_1149, G8PDS6)
  guanosine(46) in tRNA + S-adenosyl-L-methionine = N(7)-methylguanosine(46) in tRNA + S-adenosyl-L-homocysteine [RHEA:42708]
